A KEGG organism pathway
Organism: Mycolicibacterium fluoranthenivorans (Prokaryotes > Bacteria > Actinomycetota > Mycolicibacterium)
Derived from the reference map by orthology, which does not show that the pathway is active here.
Only part of this genome's gene assignments is listed here.

[Reaction sequence 1]
1. Acetyl-CoA <=> Acetyl phosphate. Acetyl-CoA + Orthophosphate <=> CoA + Acetyl phosphate (R00230, EC 2.3.1.8). Catalysed by phosphate acetyltransferase: pta (HZU40_08260).
2. Acetyl phosphate <=> Acetate. ATP + Acetate <=> ADP + Acetyl phosphate (R00315, EC 2.7.2.1). Catalysed by acetate kinase: HZU40_08265.

[Further reactions]
  Pyruvate + Thiamin diphosphate => 2-(alpha-Hydroxyethyl)thiamine diphosphate. Pyruvate + Thiamin diphosphate <=> 2-(alpha-Hydroxyethyl)thiamine diphosphate + CO2 (R00014, EC 1.2.4.1). Catalysed by pyruvate dehydrogenase E1 component subunit alpha: pdhA (HZU40_22120).
  2-(alpha-Hydroxyethyl)thiamine diphosphate + Enzyme N6-(lipoyl)lysine <=> [Dihydrolipoyllysine-residue acetyltransferase] S-acetyldihydrolipoyllysine + Thiamin diphosphate (R03270, EC 1.2.4.1). Catalysed by pyruvate dehydrogenase E1 component subunit alpha: pdhA.
  Enzyme N6-(dihydrolipoyl)lysine <=> Enzyme N6-(lipoyl)lysine. Enzyme N6-(dihydrolipoyl)lysine + NAD+ <=> Enzyme N6-(lipoyl)lysine + NADH + H+ (R07618, EC 1.8.1.4). Catalysed by dihydrolipoyl dehydrogenase: lpdA (HZU40_08770).
  Phosphoenolpyruvate => Oxaloacetate. Orthophosphate + Oxaloacetate <=> H2O + Phosphoenolpyruvate + CO2 (R00345, EC 4.1.1.31). Catalysed by phosphoenolpyruvate carboxylase: ppc (HZU40_18600).
  Acetyl-CoA => Acetoacetyl-CoA. 2 Acetyl-CoA <=> CoA + Acetoacetyl-CoA (R00238, EC 2.3.1.9). Catalysed by acetyl-CoA C-acetyltransferase: HZU40_02960, HZU40_21295.
  Pyruvate => Acetate. Pyruvate + Ubiquinone + H2O <=> Acetate + Ubiquinol + CO2 (R03145, EC 1.2.5.1). Catalysed by pyruvate dehydrogenase (quinone): poxB (HZU40_14475).
  Acetyl-CoA => alpha-Isopropylmalate. alpha-Isopropylmalate + CoA <=> Acetyl-CoA + 3-Methyl-2-oxobutanoic acid + H2O (R01213, EC 2.3.3.13). Catalysed by 2-isopropylmalate synthase: leuA (HZU40_01170).
  Oxaloacetate <=> Phosphoenolpyruvate. GTP + Oxaloacetate <=> GDP + Phosphoenolpyruvate + CO2 (R00431, EC 4.1.1.32). Catalysed by phosphoenolpyruvate carboxykinase (GTP): HZU40_05175.
  Oxaloacetate <=> Phosphoenolpyruvate. ITP + Oxaloacetate <=> IDP + Phosphoenolpyruvate + CO2 (R00726, EC 4.1.1.32). Catalysed by phosphoenolpyruvate carboxykinase (GTP): HZU40_05175.
  (S)-Malate <=> Oxaloacetate. (S)-Malate + FAD <=> Oxaloacetate + FADH2 (R01257, EC 1.1.5.4). Catalysed by malate dehydrogenase (quinone): mqo (HZU40_16285).
  Acetaldehyde <=> Acetyl-CoA. Acetaldehyde + CoA + NAD+ <=> Acetyl-CoA + NADH + H+ (R00228, EC 1.2.1.10). Catalysed by acetaldehyde dehydrogenase: HZU40_02590.
  Acetaldehyde <=> Acetate. Acetaldehyde + NAD+ + H2O <=> Acetate + NADH + H+ (R00710, EC 1.2.1.3). Catalysed by aldehyde dehydrogenase (NAD+): HZU40_03070, HZU40_07505.
  Acetaldehyde <=> Acetate. Acetaldehyde + NADP+ + H2O <=> Acetate + NADPH + H+ (R00711, EC 1.2.1.-). Catalysed by aldehyde dehydrogenase: HZU40_29165, HZU40_33755.
  Ethanol <=> Acetaldehyde. Ethanol + NAD+ <=> Acetaldehyde + NADH + H+ (R00754, EC 1.1.1.1). Catalysed by alcohol dehydrogenase: HZU40_05485; alcohol dehydrogenase, propanol-preferring: HZU40_25135.

This pathway is Pyruvate metabolism - Mycolicibacterium fluoranthenivorans.
KEGG pathway mflu00620
Class: Metabolism > Carbohydrate metabolism

[Modules complete in this genome]
  Phosphate acetyltransferase-acetate kinase pathway, acetyl-CoA => acetate (M00579)
